Arginine and proline metabolism - Spiribacter curvatus
KEGG pathway spiu00330
Organism: Spiribacter curvatus (Prokaryotes > Bacteria > other Gammaproteobacteria > Spiribacter)
Projected from a reference pathway through KEGG orthologs, so not all of it need apply to this organism.
Class: Metabolism > Amino acid metabolism

Proline biosynthesis, glutamate => proline (module M00015, complete in this genome)
1) L-Glutamate => L-Glutamyl 5-phosphate. ATP + L-Glutamate <=> ADP + L-Glutamyl 5-phosphate (R00239, EC 2.7.2.11). Catalysed by glutamate 5-kinase: SPICUR_07530.
2) L-Glutamyl 5-phosphate => L-Glutamate 5-semialdehyde. L-Glutamate 5-semialdehyde + Orthophosphate + NADP+ <=> L-Glutamyl 5-phosphate + NADPH + H+ (R03313, EC 1.2.1.41). Catalysed by glutamate-5-semialdehyde dehydrogenase: SPICUR_08060.
3) L-Glutamate 5-semialdehyde <=> (S)-1-Pyrroline-5-carboxylate. L-Glutamate 5-semialdehyde <=> (S)-1-Pyrroline-5-carboxylate + H2O (R03314). Non-enzymatic.
4) (S)-1-Pyrroline-5-carboxylate <=> L-Proline. L-Proline + NADP+ <=> (S)-1-Pyrroline-5-carboxylate + NADPH + H+ (R01251, EC 1.5.1.2). Catalysed by pyrroline-5-carboxylate reductase: SPICUR_01695.

Proline degradation, proline => glutamate (module M00970, complete in this genome)
1) L-Proline => (S)-1-Pyrroline-5-carboxylate. L-Proline + Quinone <=> (S)-1-Pyrroline-5-carboxylate + Hydroquinone (R01253, EC 1.5.5.2). Catalysed by RHH-type transcriptional regulator, proline utilization regulon repressor / proline dehydrogenase / delta 1-pyrroline-5-carboxylate dehydrogenase: SPICUR_00905.
2) (S)-1-Pyrroline-5-carboxylate <=> L-Glutamate 5-semialdehyde. L-Glutamate 5-semialdehyde <=> (S)-1-Pyrroline-5-carboxylate + H2O (R03314). Non-enzymatic.
3) L-Glutamate 5-semialdehyde => L-Glutamate. L-Glutamate 5-semialdehyde + NADP+ + H2O <=> L-Glutamate + NADPH + H+ (R13148, EC 1.2.1.88). Catalysed by RHH-type transcriptional regulator, proline utilization regulon repressor / proline dehydrogenase / delta 1-pyrroline-5-carboxylate dehydrogenase: SPICUR_00905.

Further reactions
* N-Acetylputrescine => N4-Acetylaminobutanal. N-Acetylputrescine + H2O + Oxygen <=> N4-Acetylaminobutanal + Ammonia + Hydrogen peroxide (R04025, EC 1.4.3.4). Catalysed by monoamine oxidase: SPICUR_05910.
* gamma-Glutamyl-gamma-aminobutyraldehyde => 4-(L-gamma-Glutamylamino)butanoate. gamma-Glutamyl-gamma-aminobutyraldehyde + NAD+ + H2O <=> 4-(L-gamma-Glutamylamino)butanoate + NADH + H+ (R07417, EC 1.2.1.99). Catalysed by 4-(gamma-glutamylamino)butanal dehydrogenase: SPICUR_05865.
* gamma-Glutamyl-gamma-aminobutyraldehyde => 4-(L-gamma-Glutamylamino)butanoate. gamma-Glutamyl-gamma-aminobutyraldehyde + NADP+ + H2O <=> 4-(L-gamma-Glutamylamino)butanoate + NADPH + H+ (R07418, EC 1.2.1.99). Catalysed by 4-(gamma-glutamylamino)butanal dehydrogenase: SPICUR_05865.
* (S)-1-Pyrroline-5-carboxylate <=> L-Proline. L-Proline + NAD+ <=> (S)-1-Pyrroline-5-carboxylate + NADH + H+ (R01248, EC 1.5.1.2). Catalysed by pyrroline-5-carboxylate reductase: SPICUR_01695.
* Creatinine <=> Creatine. Creatinine + H2O <=> Creatine (R01884, EC 3.5.2.10). Catalysed by creatinine amidohydrolase: SPICUR_06815.
* L-Glutamate 5-semialdehyde => L-Glutamate. L-Glutamate 5-semialdehyde + NAD+ + H2O <=> L-Glutamate + NADH + H+ (R00245, EC 1.2.1.88). Catalysed by RHH-type transcriptional regulator, proline utilization regulon repressor / proline dehydrogenase / delta 1-pyrroline-5-carboxylate dehydrogenase: SPICUR_00905.
* (S)-1-Pyrroline-5-carboxylate => L-Glutamate. (S)-1-Pyrroline-5-carboxylate + NAD+ + 2 H2O <=> L-Glutamate + NADH + H+ (R00707, EC 1.2.1.88). Catalysed by RHH-type transcriptional regulator, proline utilization regulon repressor / proline dehydrogenase / delta 1-pyrroline-5-carboxylate dehydrogenase: SPICUR_00905.
* L-1-Pyrroline-3-hydroxy-5-carboxylate => Hydroxyproline. Hydroxyproline + NAD+ <=> L-1-Pyrroline-3-hydroxy-5-carboxylate + NADH + H+ (R03291, EC 1.5.1.2). Catalysed by pyrroline-5-carboxylate reductase: SPICUR_01695.
* L-1-Pyrroline-3-hydroxy-5-carboxylate => Hydroxyproline. Hydroxyproline + NADP+ <=> L-1-Pyrroline-3-hydroxy-5-carboxylate + NADPH + H+ (R03293, EC 1.5.1.2). Catalysed by pyrroline-5-carboxylate reductase: SPICUR_01695.
* L-4-Hydroxyglutamate semialdehyde => L-erythro-4-Hydroxyglutamate. L-erythro-4-Hydroxyglutamate + NADH + H+ <=> L-4-Hydroxyglutamate semialdehyde + NAD+ + H2O (R05051, EC 1.2.1.88). Catalysed by RHH-type transcriptional regulator, proline utilization regulon repressor / proline dehydrogenase / delta 1-pyrroline-5-carboxylate dehydrogenase: SPICUR_00905.
* L-erythro-4-Hydroxyglutamate => (4R)-4-Hydroxy-2-oxoglutarate. L-erythro-4-Hydroxyglutamate + 2-Oxoglutarate <=> (4R)-4-Hydroxy-2-oxoglutarate + L-Glutamate (R05052, EC 2.6.1.1). Catalysed by aspartate aminotransferase: SPICUR_03615.
* L-erythro-4-Hydroxyglutamate => (4R)-4-Hydroxy-2-oxoglutarate. D-Aspartate + (4R)-4-Hydroxy-2-oxoglutarate <=> Oxaloacetate + L-erythro-4-Hydroxyglutamate (R05053, EC 2.6.1.21). Catalysed by D-alanine transaminase: SPICUR_06965.
* L-1-Pyrroline-3-hydroxy-5-carboxylate => L-erythro-4-Hydroxyglutamate. L-1-Pyrroline-3-hydroxy-5-carboxylate + NAD+ + 2 H2O <=> L-erythro-4-Hydroxyglutamate + NADH + H+ (R04444, EC 1.2.1.88). Catalysed by RHH-type transcriptional regulator, proline utilization regulon repressor / proline dehydrogenase / delta 1-pyrroline-5-carboxylate dehydrogenase: SPICUR_00905.
* L-1-Pyrroline-3-hydroxy-5-carboxylate => L-erythro-4-Hydroxyglutamate. L-1-Pyrroline-3-hydroxy-5-carboxylate + NADP+ + 2 H2O <=> L-erythro-4-Hydroxyglutamate + NADPH + H+ (R04445, EC 1.2.1.88). Catalysed by RHH-type transcriptional regulator, proline utilization regulon repressor / proline dehydrogenase / delta 1-pyrroline-5-carboxylate dehydrogenase: SPICUR_00905.
* L-Proline <=> D-Proline (R01255, EC 5.1.1.4). Catalysed by proline racemase: SPICUR_00985.
* 1-Pyrroline-2-carboxylate => L-Proline. L-Proline + NAD+ <=> 1-Pyrroline-2-carboxylate + NADH + H+ (R01246, EC 1.5.1.1). Catalysed by 1-piperideine-2-carboxylate/1-pyrroline-2-carboxylate reductase [NAD(P)H]: SPICUR_00995.
* 1-Pyrroline-2-carboxylate => L-Proline. L-Proline + NADP+ <=> 1-Pyrroline-2-carboxylate + NADPH + H+ (R01249, EC 1.5.1.1). Catalysed by 1-piperideine-2-carboxylate/1-pyrroline-2-carboxylate reductase [NAD(P)H]: SPICUR_00995.
* trans-3-Hydroxy-L-proline => 1-Pyrroline-2-carboxylate. trans-3-Hydroxy-L-proline <=> 1-Pyrroline-2-carboxylate + H2O (R04374, EC 4.2.1.77). Catalysed by trans-L-3-hydroxyproline dehydratase: SPICUR_06135.
* cis-3-Hydroxy-L-proline => 1-Pyrroline-2-carboxylate. cis-3-Hydroxy-L-proline <=> 1-Pyrroline-2-carboxylate + H2O (R11625, EC 4.2.1.171). Catalysed by cis-L-3-hydroxyproline dehydratase: SPICUR_01015.

Modules complete in this genome
* Proline biosynthesis, glutamate => proline (M00015)
* Proline degradation, proline => glutamate (M00970)
